Organism: Prunus mume
Source: PlantRegMap
Method: promoter scan with the factor's binding motif, no further support

Genes with the motif in their promoter (113):
LOC103318983 LOC103319178 LOC103319305 LOC103319371 LOC103319432 LOC103319654 LOC103319831 LOC103320186 LOC103320189 LOC103320203 LOC103320249 LOC103320369 LOC103320375 LOC103320774 LOC103320859 LOC103320992 LOC103321741 LOC103321756 LOC103321887 LOC103321937 LOC103322115 LOC103322380 LOC103322407 LOC103322568 LOC103322761
LOC103322859 LOC103322925 LOC103323298 LOC103324678 LOC103325130 LOC103325261 LOC103325549 LOC103325668 LOC103325831 LOC103326372 LOC103326463 LOC103326673 LOC103327126 LOC103327267 LOC103327806 LOC103327886 LOC103327953 LOC103328018 LOC103328033 LOC103328207 LOC103328246 LOC103328303 LOC103328476 LOC103329054 LOC103329356
LOC103329450 LOC103329480 LOC103329492 LOC103329785 LOC103329786 LOC103329920 LOC103330308 LOC103331098 LOC103331231 LOC103331667 LOC103332387 LOC103332598 LOC103332644 LOC103332756 LOC103333078 LOC103333252 LOC103333416 LOC103333511 LOC103333677 LOC103334158 LOC103334440 LOC103335090 LOC103335579 LOC103335665 LOC103335748
LOC103335803 LOC103335806 LOC103335887 LOC103335957 LOC103336584 LOC103336656 LOC103337944 LOC103338056 LOC103338249 LOC103338419 LOC103338942 LOC103339348 LOC103339359 LOC103340362 LOC103340429 LOC103341129 LOC103342030 LOC103342969 LOC103343426 LOC103343705 LOC103343789 LOC103344091 LOC103344094 LOC103344314 LOC103344420
LOC107880091 LOC107880441 LOC107880456 LOC107880495 LOC107880757 LOC107880908 LOC107880954 LOC107880986 LOC107881111 LOC107881191 LOC107881810 TRNAK-CUU TRNAS-CGA

Regulon: LOC103344588 targets
Product: putative WRKY transcription factor 2
